Bacterial secretion system - Francisella salina
KEGG pathway frt03070
Organism: Francisella salina (Prokaryotes > Bacteria > other Gammaproteobacteria > Francisella)
Derived from the reference map by orthology, which does not show that the pathway is active here.
Class: Environmental Information Processing > Membrane transport

## Genes
- F7308_0502: Type I secretion outer membrane protein, TolC precursor [K12340]
- F7308_1599: Protein-export membrane protein SecD [K03072]
- F7308_1598: Protein-export membrane protein SecF [K03074]
- F7308_0637: Preprotein translocase subunit SecE [K03073]
- F7308_0581: Preprotein translocase subunit SecG [K03075]
- F7308_0252: Preprotein translocase secY subunit [K03076]
- F7308_1600: Preprotein translocase subunit YajC [K03210]
- F7308_0058: Inner membrane protein translocase component YidC, long form [K03217]
- F7308_1647: Protein export cytoplasm protein SecA ATPase RNA helicase [K03070; EC 7.4.2.8]
- F7308_0625: Signal recognition particle receptor protein FtsY (alpha subunit) [K03110]
- F7308_0111: Protein export cytoplasm chaperone protein (SecB, maintains protein to be exported in unfolded state) [K03071]
- F7308_0729: Protein export cytoplasm chaperone protein (SecB, maintains protein to be exported in unfolded state) [K03071]
- F7308_1348: Signal recognition particle, subunit Ffh SRP54 [K03106; EC 3.6.5.4]
- F7308_1911: hypothetical protein [K11892]
